IMP biosynthesis via salvage pathway in Veillonella dispar ATCC 17748

Class: Purine metabolism. Proteins placed by automatic annotation (unreviewed entries).

Sub-pathway: IMP from hypoxanthine
Step 1 of 1: hypoxanthine phosphoribosyltransferase (EC 2.4.2.8). Genes: hpt (VEIDISOL_01520, C4FRI2)
  IMP + diphosphate = hypoxanthine + 5-phospho-alpha-D-ribose 1-diphosphate [RHEA:17973]
  GMP + diphosphate = guanine + 5-phospho-alpha-D-ribose 1-diphosphate [RHEA:25424]
